One subsystem of AGORA2 Lachnospiraceae nov ERR1203952, a genome-scale metabolic model of Lachnospiraceae nov ERR1203952, version 2.01: 13 reactions and 21 genes.
Reactions are grouped by the subsystem they have in other AGORA2 strains.

- Aminoacetaldehyde + H2O + NAD+ <-> Glycine + 2 H+ + NADH in the cytoplasm. aldehyde dehydrogenase (aminoacetaldehyde, nad[c]) (EC 1.2.1.3), encoded by ERR1203952.contigs.RAST.CDS.3273 or ERR1203952.contigs.RAST.CDS.2709. MetaNetX MNXR27865.
- D-Glyceraldehyde + H+ + NADH <-> Glycerol + NAD+ in the cytoplasm. alcohol dehydrogenase (glycerol) (EC 1.1.1.1), encoded by ERR1203952.contigs.RAST.CDS.2059. MetaNetX MNXR68334.
- H2O + (R)-S-lactoylglutathionate(1-) -> Reduced glutathione + H+ + D-lactate in the cytoplasm. Hydroxyacylglutathione Hydrolase (EC 3.1.2.6), encoded by ERR1203952.contigs.RAST.CDS.1296. Rhea 25248; KEGG R01736; MetaNetX MNXR100353.
- 2 Ferricytochrome c + L-lactate -> 2 Ferrocytochrome C + 2 H+ + Pyruvate in the cytoplasm. L-Lactate dehydrogenase, irreversible, encoded by ERR1203952.contigs.RAST.CDS.1494.
- CoA + Pyruvate -> Acetyl-CoA + Formate in the cytoplasm. pyruvate formate lyase (EC 2.3.1.54), encoded by ERR1203952.contigs.RAST.CDS.1703 or ERR1203952.contigs.RAST.CDS.2271 or ERR1203952.contigs.RAST.CDS.3225 or ERR1203952.contigs.RAST.CDS.461 or ERR1203952.contigs.RAST.CDS.2272 or ERR1203952.contigs.RAST.CDS.3226 or ERR1203952.contigs.RAST.CDS.1704 or ERR1203952.contigs.RAST.CDS.460. MetaNetX MNXR4175.
- Acetyl-CoA + Carboxybiotin-carboxyl-carrier protein -> Holocarboxylase (biotin covalent bound to Lys residue of apoC) + Malonyl-CoA in the cytoplasm. Acetyl-CoA:carbon-dioxide ligase (ADP-forming) (EC 6.4.1.2), encoded by ERR1203952.contigs.RAST.CDS.752 and (ERR1203952.contigs.RAST.CDS.752 or ERR1203952.contigs.RAST.CDS.769). MetaNetX MNXR48676.
- Acetyl-CoA + phosphate <-> Acetyl phosphate + CoA in the cytoplasm. phosphotransacetylase (EC 2.3.1.8), encoded by ERR1203952.contigs.RAST.CDS.418. MetaNetX MNXR4502.
- Acetate + ATP <-> Acetyl phosphate + ADP in the cytoplasm. acetate kinase (EC 2.7.2.1), encoded by ERR1203952.contigs.RAST.CDS.417 or ERR1203952.contigs.RAST.CDS.513. MetaNetX MNXR390.
- Acetyl phosphate + H2O -> Acetate + H+ + phosphate in the cytoplasm. acylphosphatase (2) (EC 3.6.1.7), encoded by ERR1203952.contigs.RAST.CDS.2774. MetaNetX MNXR461.
- L-lactate + Ubiquinone-8 -> Pyruvate + Ubiquinol-8 in the cytoplasm. L-Lactate dehydrogenase (ubiquinone) (EC 1.1.2.3), encoded by ERR1203952.contigs.RAST.CDS.1494. MetaNetX MNXR55668.
- L-lactate + Menaquinone 8 -> Menaquinol 8 + Pyruvate in the cytoplasm. L-Lactate dehydrogenase (menaquinone) (EC 1.1.2.3), encoded by ERR1203952.contigs.RAST.CDS.1494. MetaNetX MNXR69304.
- L-malate + NADP+ -> CO2 + NADPH + Pyruvate in the cytoplasm. Malic Enzyme (NADP) (EC 1.1.1.40), encoded by ERR1203952.contigs.RAST.CDS.205. Rhea 18256; KEGG R00216; MetaNetX MNXR101443.
- Dihydroxyacetone phosphate -> methylglyoxal + phosphate in the cytoplasm. Methylglyoxal Synthase (EC 4.2.3.3), encoded by ERR1203952.contigs.RAST.CDS.1879. Rhea 17940; KEGG R01016; MetaNetX MNXR101551.

Subsystem: Pyruvate metabolism